Treponema phagedenis S11.1
==========================

Carbohydrate-active enzymes of this genome, by CAZy family (locus or protein name [GenBank protein]).
Taxonomy ID: 162
Lineage: cellular organisms; Bacteria; Pseudomonadati; Spirochaetota; Spirochaetia; Treponematales; Treponemataceae; Treponema
Glycoside Hydrolases (GH) in 32 proteins; GlycosylTransferases (GT) in 14 proteins; Carbohydrate Esterases (CE) in 1 proteins; Carbohydrate-Binding Modules (CBM) in 9 proteins

GH1
  FUT81_06355 [QEK09094.1]
GH2
  FUT81_00190 (UidA) [QEK07998.1]
  FUT81_14560 [QEK10533.1]
GH3
  FUT81_12770 [QEK10218.1]
  FUT81_08975 [QEK09552.1]
  FUT81_00180 [QEK07996.1]
GH4
  FUT81_14755 [QEK10564.1]
  FUT81_15105 [QEK10629.1]
GH13
  FUT81_07960 [QEK09374.1]
GH18
  FUT81_13990 [QEK10427.1]
GH20
  FUT81_05955 [QEK09024.1]
  FUT81_09110 [QEK09575.1]
GH23
  FUT81_09135 [QEK09580.1]
  FUT81_04975 [QEK08849.1]
GH23+CBM50+CBM50
  FUT81_06980 [QEK09205.1]
GH29
  FUT81_13995 [QEK10428.1]
  FUT81_09865 [QEK09708.1]
GH33
  FUT81_12310 [QEK10134.1]
GH35
  FUT81_03540 [QEK08604.1]
GH38
  FUT81_01530 [QEK08242.1]
GH57
  FUT81_14045 [QEK10438.1]
  FUT81_04715 [QEK08807.1]
GH63
  FUT81_07560 [QEK09308.1]
GH77
  FUT81_06420 [QEK09106.1]
  FUT81_06105 (MalQ) [QEK09050.1]
GH95
  FUT81_06945 [QEK09199.1]
GH123
  FUT81_01960 [QEK08323.1]
GH130
  FUT81_09735 [QEK09684.1]
GH170
  FUT81_00755 [QEK08102.1]
GH171
  FUT81_09600 [QEK09663.1]
GHnc
  FUT81_06330 [QEK10790.1]
GT2
  FUT81_06795 [QEK09173.1]
GT4
  FUT81_05215 [QEK10776.1]
GT5
  FUT81_11980 [QEK10082.1]
  FUT81_12155 (GlgA) [QEK10111.1]
GT26
  FUT81_15065 [QEK10622.1]
GT28
  FUT81_05475 (MurG) [QEK08939.1]
  FUT81_05235 [QEK08899.1]
GT32
  FUT81_06820 [QEK09178.1]
GT35
  FUT81_14530 [QEK10528.1]
GT51
  FUT81_06225 [QEK09072.1]
GT119
  FUT81_05095 (FtsW) [QEK08872.1]
  FUT81_11765 (RodA) [QEK10040.1]
GT122
  FUT81_06815 [QEK09177.1]
GTnc
  FUT81_06805 [QEK09175.1]
CE9
  FUT81_08935 (NagA) [QEK09546.1]
CBM48+GH13
  FUT81_00065 (GlgX) [QEK07974.1]
CBM50
  FUT81_09140 [QEK09581.1]
  FUT81_06215 [QEK09070.1]
  FUT81_14285 [QEK10484.1]
CBM50+CBM50
  FUT81_09970 [QEK09727.1]
  FUT81_13300 [QEK10314.1]
  FUT81_09955 [QEK09724.1]
CBMnc
  FUT81_03865 [QEK08661.1]